# Fatty acid degradation - Actinoalloteichus hymeniacidonis
KEGG pathway ahm00071
Organism: Actinoalloteichus hymeniacidonis (Prokaryotes > Bacteria > Actinomycetota > Actinoalloteichus)
Projected from a reference pathway through KEGG orthologs, so not all of it need apply to this organism.
Class: Metabolism > Lipid metabolism

## beta-Oxidation (module M00087, partly present)
(1) Palmitoyl-CoA => trans-Hexadec-2-enoyl-CoA. Palmitoyl-CoA + FAD <=> trans-Hexadec-2-enoyl-CoA + FADH2 (R01279, EC 1.3.8.7). Catalysed by acyl-CoA dehydrogenase: TL08_01810, TL08_12545.
(2) trans-Hexadec-2-enoyl-CoA <=> (S)-3-Hydroxyhexadecanoyl-CoA. (S)-3-Hydroxyhexadecanoyl-CoA <=> trans-Hexadec-2-enoyl-CoA + H2O (R04738, EC 4.2.1.17). Catalysed by enoyl-CoA hydratase: TL08_06610.
(3) (S)-3-Hydroxyhexadecanoyl-CoA <=> 3-Oxopalmitoyl-CoA. Reaction R04737. No gene is listed for this step.
(4) 3-Oxopalmitoyl-CoA <=> Tetradecanoyl-CoA + Acetyl-CoA. Tetradecanoyl-CoA + Acetyl-CoA <=> CoA + 3-Oxopalmitoyl-CoA (R03991, EC 2.3.1.16). Catalysed by acetyl-CoA acyltransferase: TL08_11030, TL08_20620.
(5) Tetradecanoyl-CoA => trans-Tetradec-2-enoyl-CoA. Tetradecanoyl-CoA + FAD <=> trans-Tetradec-2-enoyl-CoA + FADH2 (R03990, EC 1.3.8.7). Catalysed by acyl-CoA dehydrogenase: TL08_01810, TL08_12545.
(6) trans-Tetradec-2-enoyl-CoA <=> (S)-3-Hydroxytetradecanoyl-CoA. (S)-3-Hydroxytetradecanoyl-CoA <=> trans-Tetradec-2-enoyl-CoA + H2O (R04740, EC 4.2.1.17). Catalysed by enoyl-CoA hydratase: TL08_06610.
(7) (S)-3-Hydroxytetradecanoyl-CoA <=> 3-Oxotetradecanoyl-CoA. Reaction R04739. No gene is listed for this step.
(8) 3-Oxotetradecanoyl-CoA <=> Lauroyl-CoA + Acetyl-CoA. Lauroyl-CoA + Acetyl-CoA <=> CoA + 3-Oxotetradecanoyl-CoA (R03858, EC 2.3.1.16). Catalysed by acetyl-CoA acyltransferase: TL08_11030, TL08_20620.
(9) Lauroyl-CoA => 2-trans-Dodecenoyl-CoA. Lauroyl-CoA + FAD <=> 2-trans-Dodecenoyl-CoA + FADH2 (R03857, EC 1.3.8.7). Catalysed by acyl-CoA dehydrogenase: TL08_01810, TL08_12545.
(10) 2-trans-Dodecenoyl-CoA <=> (S)-3-Hydroxydodecanoyl-CoA. (S)-3-Hydroxydodecanoyl-CoA <=> 2-trans-Dodecenoyl-CoA + H2O (R04170, EC 4.2.1.17). Catalysed by enoyl-CoA hydratase: TL08_06610.
(11) (S)-3-Hydroxydodecanoyl-CoA <=> 3-Oxododecanoyl-CoA. Reaction R04741. No gene is listed for this step.
(12) 3-Oxododecanoyl-CoA <=> Decanoyl-CoA + Acetyl-CoA. Decanoyl-CoA + Acetyl-CoA <=> CoA + 3-Oxododecanoyl-CoA (R04742, EC 2.3.1.16). Catalysed by acetyl-CoA acyltransferase: TL08_11030, TL08_20620.
(13) Decanoyl-CoA => trans-Dec-2-enoyl-CoA. Decanoyl-CoA + FAD <=> trans-Dec-2-enoyl-CoA + FADH2 (R04754, EC 1.3.8.7). Catalysed by acyl-CoA dehydrogenase: TL08_01810, TL08_12545.
(14) trans-Dec-2-enoyl-CoA <=> (S)-Hydroxydecanoyl-CoA. (S)-Hydroxydecanoyl-CoA <=> trans-Dec-2-enoyl-CoA + H2O (R04744, EC 4.2.1.17). Catalysed by enoyl-CoA hydratase: TL08_06610.
(15) (S)-Hydroxydecanoyl-CoA <=> 3-Oxodecanoyl-CoA. Reaction R04743. No gene is listed for this step.
(16) 3-Oxodecanoyl-CoA <=> Octanoyl-CoA + Acetyl-CoA. Octanoyl-CoA + Acetyl-CoA <=> CoA + 3-Oxodecanoyl-CoA (R03778, EC 2.3.1.16). Catalysed by acetyl-CoA acyltransferase: TL08_11030, TL08_20620.
(17) Octanoyl-CoA => trans-Oct-2-enoyl-CoA. Octanoyl-CoA + FAD <=> trans-Oct-2-enoyl-CoA + FADH2 (R03777, EC 1.3.8.7). Catalysed by acyl-CoA dehydrogenase: TL08_01810, TL08_12545.
(18) trans-Oct-2-enoyl-CoA <=> (S)-3-Hydroxyoctanoyl-CoA. (S)-3-Hydroxyoctanoyl-CoA <=> trans-Oct-2-enoyl-CoA + H2O (R04746, EC 4.2.1.17). Catalysed by enoyl-CoA hydratase: TL08_06610.
(19) (S)-3-Hydroxyoctanoyl-CoA <=> 3-Oxooctanoyl-CoA. Reaction R04745. No gene is listed for this step.
(20) 3-Oxooctanoyl-CoA <=> Hexanoyl-CoA + Acetyl-CoA. Hexanoyl-CoA + Acetyl-CoA <=> CoA + 3-Oxooctanoyl-CoA (R04747, EC 2.3.1.16). Catalysed by acetyl-CoA acyltransferase: TL08_11030, TL08_20620.
(21) Hexanoyl-CoA => trans-Hex-2-enoyl-CoA. Hexanoyl-CoA + FAD <=> trans-Hex-2-enoyl-CoA + FADH2 (R04751, EC 1.3.8.7). Catalysed by acyl-CoA dehydrogenase: TL08_01810, TL08_12545.
(22) trans-Hex-2-enoyl-CoA <=> (S)-Hydroxyhexanoyl-CoA. (S)-Hydroxyhexanoyl-CoA <=> trans-Hex-2-enoyl-CoA + H2O (R04749, EC 4.2.1.17). Catalysed by enoyl-CoA hydratase: TL08_06610.
(23) (S)-Hydroxyhexanoyl-CoA <=> 3-Oxohexanoyl-CoA. Reaction R04748. No gene is listed for this step.
(24) 3-Oxohexanoyl-CoA <=> Butanoyl-CoA + Acetyl-CoA. Acetyl-CoA + Butanoyl-CoA <=> CoA + 3-Oxohexanoyl-CoA (R01177, EC 2.3.1.16, 2.3.1.9). Catalysed by acetyl-CoA C-acetyltransferase: TL08_03860, TL08_07470; acetyl-CoA acyltransferase: TL08_11030, TL08_20620.
(25) Butanoyl-CoA => Crotonoyl-CoA. Butanoyl-CoA + FAD <=> FADH2 + Crotonoyl-CoA (R01175, EC 1.3.8.7). Catalysed by acyl-CoA dehydrogenase: TL08_01810, TL08_12545.
(26) Crotonoyl-CoA <=> (S)-3-Hydroxybutanoyl-CoA. (S)-3-Hydroxybutanoyl-CoA <=> Crotonoyl-CoA + H2O (R03026, EC 4.2.1.17). Catalysed by enoyl-CoA hydratase: TL08_06610.
(27) (S)-3-Hydroxybutanoyl-CoA <=> Acetoacetyl-CoA. Reaction R01975. No gene is listed for this step.
(28) Acetoacetyl-CoA <=> Acetyl-CoA. 2 Acetyl-CoA <=> CoA + Acetoacetyl-CoA (R00238, EC 2.3.1.16, 2.3.1.9). Catalysed by acetyl-CoA C-acetyltransferase: TL08_03860, TL08_07470; acetyl-CoA acyltransferase: TL08_11030, TL08_20620.

## Further reactions
  Hexadecanoic acid <=> Palmitoyl-CoA. ATP + Hexadecanoic acid + CoA <=> AMP + Palmitoyl-CoA + Diphosphate (R01280, EC 6.2.1.3). Catalysed by long-chain-fatty-acid---CoA ligase: TL08_12600, TL08_21710, TL08_25010.
  Glutaryl-CoA => Crotonoyl-CoA. Glutaryl-CoA + FAD <=> FADH2 + Crotonoyl-CoA + CO2 (R02487, EC 1.3.8.6). Catalysed by glutaryl-CoA dehydrogenase: TL08_25740.
  Aldehyde <=> Fatty acid. Aldehyde + NAD+ + H2O <=> Fatty acid + NADH + H+ (R00631, EC 1.2.1.3). Catalysed by aldehyde dehydrogenase (NAD+): TL08_07930, TL08_24300.
  Fatty acid => alpha-Hydroxy fatty acid. [Reduced NADPH---hemoprotein reductase] + Fatty acid + Oxygen <=> alpha-Hydroxy fatty acid + [Oxidized NADPH---hemoprotein reductase] + H2O (R04121, EC 1.14.14.1). Catalysed by cytochrome P450 / NADPH-cytochrome P450 reductase: TL08_06025.

## Modules complete in this genome
  beta-Oxidation, acyl-CoA synthesis (M00086)
